# Glyoxylate and dicarboxylate metabolism - Citrobacter rodentium
KEGG pathway cro00630
Organism: Citrobacter rodentium (Prokaryotes > Bacteria > Enterobacteria > Citrobacter)
Derived from the reference map by orthology, which does not show that the pathway is active here.
Class: Metabolism > Carbohydrate metabolism

Glyoxylate cycle (module M00012, complete in this genome):
1) Acetyl-CoA + Oxaloacetate <=> Citrate. Citrate + CoA <=> Acetyl-CoA + H2O + Oxaloacetate (R00351, EC 2.3.3.1, 2.3.3.5). Catalysed by citrate synthase: gltA (ROD_07181); 2-methylcitrate synthase: prpC (ROD_03951).
2) Citrate <=> cis-Aconitate. Citrate <=> cis-Aconitate + H2O (R01325, EC 4.2.1.3). Catalysed by aconitate hydratase: acnA (ROD_17241); aconitate hydratase 2 / 2-methylisocitrate dehydratase: acnB (ROD_01251); aconitate hydratase A / 2-methylisocitrate dehydratase: ROD_12451, acnA (ROD_17241).
3) cis-Aconitate <=> Isocitrate. Isocitrate <=> cis-Aconitate + H2O (R01900, EC 4.2.1.3). Catalysed by aconitate hydratase: acnA; aconitate hydratase 2 / 2-methylisocitrate dehydratase: acnB; aconitate hydratase A / 2-methylisocitrate dehydratase: ROD_12451, acnA.
4) Isocitrate => Glyoxylate. Isocitrate <=> Succinate + Glyoxylate (R00479, EC 4.1.3.1). Catalysed by isocitrate/methylisocitrate lyase: aceA (ROD_37421).
5) Acetyl-CoA + Glyoxylate <=> (S)-Malate. (S)-Malate + CoA <=> Acetyl-CoA + H2O + Glyoxylate (R00472, EC 2.3.3.9). Catalysed by malate synthase: aceB (ROD_37431).
6) (S)-Malate <=> Oxaloacetate. (S)-Malate + NAD+ <=> Oxaloacetate + NADH + H+ (R00342, EC 1.1.1.37). Catalysed by malate dehydrogenase: mdh (ROD_45871).

Further reactions:
  Acetyl-CoA => Acetoacetyl-CoA. 2 Acetyl-CoA <=> CoA + Acetoacetyl-CoA (R00238, EC 2.3.1.9). Catalysed by acetyl-CoA C-acetyltransferase: ROD_28981.
  Acetoacetyl-CoA => (R)-3-Hydroxybutanoyl-CoA. (R)-3-Hydroxybutanoyl-CoA + NADP+ <=> Acetoacetyl-CoA + NADPH + H+ (R01977, EC 1.1.1.36). Catalysed by acetoacetyl-CoA reductase: ROD_12481.
  2-Phosphoglycolate => Glycolate. 2-Phosphoglycolate + H2O <=> Glycolate + Orthophosphate (R01334, EC 3.1.3.18). Catalysed by phosphoglycolate phosphatase: gph (ROD_44381).
  Hydrogen peroxide => Oxygen. 2 Hydrogen peroxide <=> Oxygen + 2 H2O (R00009, EC 1.11.1.6). Catalysed by catalase: katE (ROD_13241).
  Glycine => L-Serine. 5,10-Methylenetetrahydrofolate + Glycine + H2O <=> Tetrahydrofolate + L-Serine (R00945, EC 2.1.2.1). Catalysed by glycine hydroxymethyltransferase: glyA (ROD_24931).
  Hydroxypyruvate => D-Glycerate. D-Glycerate + NAD+ <=> Hydroxypyruvate + NADH + H+ (R01388, EC 1.1.1.81). Catalysed by glyoxylate/hydroxypyruvate/2-ketogluconate reductase: tkrA (ROD_42531); glyoxylate/hydroxypyruvate reductase: ROD_10911.
  Hydroxypyruvate => D-Glycerate. D-Glycerate + NADP+ <=> Hydroxypyruvate + NADPH + H+ (R01392, EC 1.1.1.79, 1.1.1.81). Catalysed by glyoxylate/hydroxypyruvate/2-ketogluconate reductase: tkrA; glyoxylate/hydroxypyruvate reductase: ROD_10911.
  Glycine => Ammonia. Glycine + Tetrahydrofolate + NAD+ <=> 5,10-Methylenetetrahydrofolate + Ammonia + CO2 + NADH + H+ (R01221, EC 1.4.1.27). Catalysed by glycine cleavage system P protein (glycine dehydrogenase): gcvP (ROD_49301); dihydrolipoyl dehydrogenase: lpdA (ROD_01221); glycine cleavage system T protein (aminomethyltransferase): gcvT (ROD_49281); glycine cleavage system H protein: gcvH (ROD_49291).
  Formate <=> CO2. Formate + NAD+ <=> H+ + CO2 + NADH (R00519, EC 1.17.1.9). Catalysed by formate dehydrogenase major subunit: fdoG (ROD_38641); formate dehydrogenase iron-sulfur subunit: fdoH (ROD_38651); formate dehydrogenase subunit gamma: fdoI (ROD_38661).
  Glycolaldehyde <=> Glycolate. Glycolaldehyde + NAD+ + H2O <=> Glycolate + NADH + H+ (R01333, EC 1.2.1.21). Catalysed by lactaldehyde dehydrogenase / glycolaldehyde dehydrogenase: aldA (ROD_16231).
  Glycolate <=> Glyoxylate. Glycolate + NADP+ <=> Glyoxylate + NADPH + H+ (R00465, EC 1.1.1.79). Catalysed by glyoxylate/hydroxypyruvate/2-ketogluconate reductase: tkrA; glyoxylate/hydroxypyruvate reductase: ROD_10911.
  L-Glutamate => L-Glutamine. ATP + L-Glutamate + Ammonia <=> ADP + Orthophosphate + L-Glutamine (R00253, EC 6.3.1.2). Catalysed by glutamine synthetase: glnA (ROD_38911).
  D-Glycerate <=> 2-Hydroxy-3-oxopropanoate. D-Glycerate + NAD+ <=> 2-Hydroxy-3-oxopropanoate + NADH + H+ (R01745, EC 1.1.1.60). Catalysed by 2-hydroxy-3-oxopropionate reductase: garR (ROD_47541).
  D-Glycerate <=> 2-Hydroxy-3-oxopropanoate. D-Glycerate + NADP+ <=> 2-Hydroxy-3-oxopropanoate + NADPH + H+ (R01747, EC 1.1.1.60). Catalysed by 2-hydroxy-3-oxopropionate reductase: garR.
  D-Glycerate => 2-Phospho-D-glycerate. D-Glycerate + ATP <=> 2-Phospho-D-glycerate + ADP (R08572, EC 2.7.1.165). Catalysed by glycerate 2-kinase: garK (ROD_30281), ROD_39721, garK (ROD_47551); glycerate 2-kinase: ROD_11921.
  Acetate => Acetyl-CoA. ATP + Acetate + CoA <=> AMP + Diphosphate + Acetyl-CoA (R00235, EC 6.2.1.1). Catalysed by acetyl-CoA synthetase: acs (ROD_34571).
  (R,R)-Tartaric acid <=> Oxaloacetate. (R,R)-Tartaric acid <=> Oxaloacetate + H2O (R00339, EC 4.2.1.32). Catalysed by L(+)-tartrate dehydratase alpha subunit: ttdA (ROD_36061); L(+)-tartrate dehydratase beta subunit: ttdB (ROD_36071).
  4-Hydroxy-2-oxoglutarate <=> Pyruvate + Glyoxylate (R00470, EC 4.1.3.42). Catalysed by 2-dehydro-3-deoxyphosphogluconate aldolase / (4S)-4-hydroxy-2-oxoglutarate aldolase: eda (ROD_18901).
  N-Formylderivatives => Formate. 10-Formyltetrahydrofolate + H2O <=> Formate + Tetrahydrofolate (R00944, EC 3.5.1.10). Catalysed by formyltetrahydrofolate deformylase: purU (ROD_17761).
  meso-Tartaric acid <=> 2-Hydroxy-3-oxosuccinate. meso-Tartaric acid + NAD+ <=> 2-Hydroxy-3-oxosuccinate + NADH + H+ (R02545, EC 1.1.1.93). Catalysed by tartrate dehydrogenase/decarboxylase / D-malate dehydrogenase: ttuC' (ROD_11931), ROD_18421.
  (R,R)-Tartaric acid <=> 2-Hydroxy-3-oxosuccinate. (R,R)-Tartaric acid + NAD+ <=> 2-Hydroxy-3-oxosuccinate + NADH + H+ (R06180, EC 1.1.1.93). Catalysed by tartrate dehydrogenase/decarboxylase / D-malate dehydrogenase: ttuC', ROD_18421.

Compounds on the reference map, across all species:
Oxygen; CO2; Ammonia; Pyruvate; Acetyl-CoA; L-Glutamate; 2-Oxoglutarate; Hydrogen peroxide; Acetate; Oxaloacetate; Glycine; Succinate; Glyoxylate; Formate; L-Glutamine; L-Serine; Succinyl-CoA; Propanoyl-CoA; Glycerone phosphate; Butanoyl-CoA; (S)-Malate; Citrate; Glycolate; Hydroxypyruvate; 3-Phospho-D-glycerate; Oxalate; D-Glycerate; Glycolaldehyde; Isocitrate; Oxalyl-CoA; Acetoacetyl-CoA; cis-Aconitate; meso-Tartaric acid; 2-Phospho-D-glycerate; (S)-Methylmalonyl-CoA; Formyl-CoA; Crotonoyl-CoA; Pentanoyl-CoA; (R,R)-Tartaric acid; Dihydroxyfumarate; 2-Phosphoglycolate; 4-Hydroxy-2-oxoglutarate; 2-Hydroxy-3-oxopropanoate; D-Ribulose 1,5-bisphosphate; (R)-Methylmalonyl-CoA; Ethylene glycol; Mesaconate; 3-Ethylmalate; 3-Oxalomalate; 3-Propylmalate; Formyl phosphate; 2-Hydroxy-3-oxoadipate; 2-Hydroxy-3-oxosuccinate; trans-2,3-Epoxysuccinate; (R)-3-Hydroxybutanoyl-CoA; L-threo-3-Methylaspartate; L-Malyl-CoA; L-erythro-3-Methylmalyl-CoA; 2-Methylfumaryl-CoA; N-Formylderivatives; (2S)-Ethylmalonyl-CoA; (2S)-Methylsuccinyl-CoA; (2R)-Ethylmalonyl-CoA; D-Ribulose 1-phosphate

Modules complete in this genome:
  Glyoxylate cycle (M00012)
  Glycine cleavage system (M00621)

Related pathways:
  Glycolysis / Gluconeogenesis; Citrate cycle (TCA cycle); Pentose phosphate pathway; Ascorbate and aldarate metabolism; Fatty acid degradation; Purine metabolism; Alanine, aspartate and glutamate metabolism; Glycine, serine and threonine metabolism; Pyruvate metabolism; Vitamin B6 metabolism; Nitrogen metabolism
